Organism: Cladophialophora psammophila CBS 110553. Proteins placed by automatic annotation (unreviewed entries).

Sub-pathway: L-threonine from L-aspartate
Step 3 of 5: homoserine dehydrogenase (EC 1.1.1.3). Genes: A1O5_02175 (W9XYZ4)
  L-homoserine + NADP(+) = L-aspartate 4-semialdehyde + NADPH + H(+) [RHEA:15761]
Step 4 of 5: homoserine kinase (EC 2.7.1.39). Genes: A1O5_04369 (W9WVC6)
  L-homoserine + ATP = O-phospho-L-homoserine + ADP + H(+) [RHEA:13985]

Not placed at a step:
Other members. Genes: A1O5_01803 (W9X3P4)

Pathway: L-threonine biosynthesis (amino-acid biosynthesis) in Cladophialophora psammophila CBS 110553.
